Menaquinone biosynthesis in Pseudodesulfovibrio senegalensis

Class: Quinol/quinone metabolism. Proteins placed by automatic annotation (unreviewed entries).

Sub-pathway: menaquinol from 1,4-dihydroxy-2-naphthoate
Step 2 of 2: demethylmenaquinone methyltransferase (EC 2.1.1.163). Genes: menG (F8A88_00110, A0A6N6N4K7)
  a 2-demethylmenaquinol + S-adenosyl-L-methionine = a menaquinol + S-adenosyl-L-homocysteine + H(+) [RHEA:42640]

Not placed at a step:
Member: futalosine hydrolase (EC 3.2.2.26). Genes: mqnB (F8A88_00125, A0A6N6N4Q3)
  futalosine + H2O = dehypoxanthine futalosine + hypoxanthine [RHEA:25904]
Member: aminodeoxyfutalosine synthase (EC 2.5.1.120). Genes: mqnE (F8A88_07875, A0A6N6N638)
  3-[(1-carboxyvinyl)-oxy]benzoate + S-adenosyl-L-methionine + H2O = 6-amino-6-deoxyfutalosine + hydrogencarbonate + L-methionine + H(+) [RHEA:33075]
Member: cyclic dehypoxanthinyl futalosine synthase (EC 1.21.98.1). Genes: mqnC (F8A88_07870, A0A6N6N3E4)
  dehypoxanthine futalosine + S-adenosyl-L-methionine = cyclic dehypoxanthinylfutalosinate + 5'-deoxyadenosine + L-methionine + H(+) [RHEA:33083]
Member: 5,8-dihydroxy-2-naphthoate synthase (EC 4.1.99.29). Genes: mqnD (F8A88_07885, A0A6N6N541)
  cyclic dehypoxanthinylfutalosinate = 1,4-dihydroxy-6-naphthoate + dihydroxyacetone [RHEA:33087]
Member: chorismate dehydratase (EC 4.2.1.151). Genes: mqnA (F8A88_07865, A0A6N6N552)
  chorismate = 3-[(1-carboxyvinyl)-oxy]benzoate + H2O [RHEA:40051]
